Protein biosynthesis > ribosome biogenesis > small ribosomal subunit (SSU) > SSU proteome > component RPS10
Eucalyptus grandis, MapMan bin assignment (PLAZA 5.0)

Identifier: 17.1.3.1.11
Parent bin: Protein biosynthesis > ribosome biogenesis > small ribosomal subunit (SSU) > SSU proteome

Genes assigned to this bin (2):
- LOC104443844 (40S ribosomal protein S10-1)
- Eucgr.D01820
